NDC1: predicted functional interactions
Reactome functional interaction network. Organism: Homo sapiens.

- NDC1 has a predicted functional interaction (classifier score) with ECT2 (0.90), LMNB1 (0.93), SASS6 (0.90).